Organism: Aspergillus cristatus. Proteins placed by automatic annotation (unreviewed entries).

Other members. Genes: SI65_07182 (A0A1E3B988), SI65_04364 (A0A1E3BEI2), SI65_03526 (A0A1E3BHN0)

Pathway: protein sumoylation (protein modification) in Aspergillus cristatus.
